Protoporphyrin-IX biosynthesis in Microbacterium terrae

Class: Porphyrin-containing compound metabolism. Proteins placed by automatic annotation (unreviewed entries).

Sub-pathway: 5-aminolevulinate from L-glutamyl-tRNA(Glu)
Step 1 of 2: glutamyl-tRNA reductase (EC 1.2.1.70). Genes: hemA (RS81_02134, A0A0M2H4E0)
  (S)-4-amino-5-oxopentanoate + tRNA(Glu) + NADP(+) = L-glutamyl-tRNA(Glu) + NADPH + H(+) [RHEA:12344]
Step 2 of 2: glutamate-1-semialdehyde 2,1-aminomutase (EC 5.4.3.8). Genes: hemL2 (RS81_02140, A0A0M2GYZ7)
  (S)-4-amino-5-oxopentanoate = 5-aminolevulinate [RHEA:14265]

Sub-pathway: coproporphyrinogen-III from 5-aminolevulinate
Step 1 of 4: porphobilinogen synthase (EC 4.2.1.24). Genes: hemB (RS81_02139, A0A0M2H4E5)
  2 5-aminolevulinate = porphobilinogen + 2 H2O + H(+) [RHEA:24064]
Step 4 of 4: uroporphyrinogen decarboxylase (EC 4.1.1.37). Genes: hemE (RS81_02135, A0A0M2GYY7)
  uroporphyrinogen III + 4 H(+) = coproporphyrinogen III + 4 CO2 [RHEA:19865]
